NAD(+) biosynthesis in Nocardioides gansuensis

Class: Cofactor biosynthesis. Proteins placed by automatic annotation (unreviewed entries).

Sub-pathway: iminoaspartate from L-aspartate (oxidase route)
Step 1 of 1: L-aspartate oxidase (EC 1.4.3.16). Genes: DDE18_13530 (A0A2T8F9V3)
  L-aspartate + O2 = iminosuccinate + H2O2 [RHEA:25876]

Sub-pathway: nicotinate D-ribonucleotide from nicotinate
Step 1 of 1: nicotinate phosphoribosyltransferase (EC 6.3.4.21). Genes: DDE18_19925 (A0A2T8F629)
  5-phospho-alpha-D-ribose 1-diphosphate + nicotinate + ATP + H2O = nicotinate beta-D-ribonucleotide + ADP + phosphate + diphosphate [RHEA:36163]

Sub-pathway: quinolinate from L-kynurenine
Step 2 of 3: kynureninase (EC 3.7.1.3). Genes: kynU (DDE18_18170, A0A2T8F6S2)
  L-kynurenine + H2O = anthranilate + L-alanine + H(+) [RHEA:16813]
  3-hydroxy-L-kynurenine + H2O = 3-hydroxyanthranilate + L-alanine + H(+) [RHEA:25143]

Sub-pathway: quinolinate from iminoaspartate
Step 1 of 1: quinolinate synthase (EC 2.5.1.72). Genes: nadA (DDE18_10135, A0A2T8FAL1)
  iminosuccinate + dihydroxyacetone phosphate = quinolinate + phosphate + 2 H2O + H(+) [RHEA:25888]

Sub-pathway: nicotinate D-ribonucleotide from quinolinate
Step 1 of 1: nicotinate-nucleotide diphosphorylase (carboxylating) (EC 2.4.2.19). Genes: DDE18_13535 (A0A2T8F9Q9)
  nicotinate beta-D-ribonucleotide + CO2 + diphosphate = quinolinate + 5-phospho-alpha-D-ribose 1-diphosphate + 2 H(+) [RHEA:12733]

Sub-pathway: deamido-NAD(+) from nicotinate D-ribonucleotide
Step 1 of 1: nicotinate-nucleotide adenylyltransferase (EC 2.7.7.18). Genes: nadD (DDE18_08875, A0A2T8FCG4)
  nicotinate beta-D-ribonucleotide + ATP + H(+) = deamido-NAD(+) + diphosphate [RHEA:22860]

Sub-pathway: NAD(+) from deamido-NAD(+) (L-Gln route)
Step 1 of 1: NAD(+) synthase (glutamine-hydrolyzing) (EC 6.3.5.1). Genes: nadE (DDE18_14180, A0A2T8F8V7)
  deamido-NAD(+) + L-glutamine + ATP + H2O = L-glutamate + AMP + diphosphate + NAD(+) + H(+) [RHEA:24384]
